Pathway: Ubiquinone and other terpenoid-quinone biosynthesis - Humidisolicoccus flavus
KEGG pathway hfa00130
Organism: Humidisolicoccus flavus (Prokaryotes > Bacteria > Actinomycetota > Humidisolicoccus)
Projected from a reference pathway through KEGG orthologs, so not all of it need apply to this organism.
Class: Metabolism > Metabolism of cofactors and vitamins

## Menaquinone biosynthesis, chorismate (+ polyprenyl-PP) => menaquinol (module M00116, partly present)
1) Chorismate <=> Isochorismate (R01717, EC 5.4.4.2). Catalysed by menaquinone-specific isochorismate synthase: U2H20_10180.
2) Isochorismate => 2-Succinyl-5-enolpyruvyl-6-hydroxy-3-cyclohexene-1-carboxylate. Isochorismate + 2-Oxoglutarate <=> 2-Succinyl-5-enolpyruvyl-6-hydroxy-3-cyclohexene-1-carboxylate + CO2 (R08165, EC 2.2.1.9). Catalysed by 2-succinyl-5-enolpyruvyl-6-hydroxy-3-cyclohexene-1-carboxylate synthase: menD (U2H20_10160).
3) 2-Succinyl-5-enolpyruvyl-6-hydroxy-3-cyclohexene-1-carboxylate => (1R,6R)-6-Hydroxy-2-succinylcyclohexa-2,4-diene-1-carboxylate. Reaction R08166. No gene is listed for this step.
4) (1R,6R)-6-Hydroxy-2-succinylcyclohexa-2,4-diene-1-carboxylate => 2-Succinylbenzoate. 2-Succinylbenzoate + H2O <=> (1R,6R)-6-Hydroxy-2-succinylcyclohexa-2,4-diene-1-carboxylate (R04031, EC 4.2.1.113). Catalysed by o-succinylbenzoate synthase: U2H20_10085.
5) 2-Succinylbenzoate => 2-Succinylbenzoyl-CoA. ATP + 2-Succinylbenzoate + CoA <=> AMP + Diphosphate + 2-Succinylbenzoyl-CoA (R04030, EC 6.2.1.26). Catalysed by o-succinylbenzoate---CoA ligase: U2H20_10105.
6) 2-Succinylbenzoyl-CoA <=> 1,4-Dihydroxy-2-naphthoyl-CoA. 2-Succinylbenzoyl-CoA <=> 1,4-Dihydroxy-2-naphthoyl-CoA + H2O (R07263, EC 4.1.3.36). Catalysed by naphthoate synthase: U2H20_10100.
7) 1,4-Dihydroxy-2-naphthoyl-CoA => 1,4-Dihydroxy-2-naphthoate. Reaction R07262. No gene is listed for this step.
8) 1,4-Dihydroxy-2-naphthoate + all-trans-Polyprenyl diphosphate => Demethylmenaquinol. all-trans-Polyprenyl diphosphate + 1,4-Dihydroxy-2-naphthoate <=> Demethylmenaquinol + Diphosphate + CO2 (R10757, EC 2.5.1.74). Catalysed by 1,4-dihydroxy-2-naphthoate polyprenyltransferase: U2H20_10145.
9) Demethylmenaquinol => Menaquinol. Demethylmenaquinol + S-Adenosyl-L-methionine <=> Menaquinol + S-Adenosyl-L-homocysteine (R09736, EC 2.1.1.163). Catalysed by demethylmenaquinone methyltransferase / 2-methoxy-6-polyprenyl-1,4-benzoquinol methylase: ubiE (U2H20_10185).

## Further reactions
  2-Methoxy-6-all-trans-polyprenyl-1,4-benzoquinol => 5-Methoxy-2-methyl-3-(all-trans-polyprenyl)benzene-1,4-diol. S-Adenosyl-L-methionine + 2-Methoxy-6-all-trans-polyprenyl-1,4-benzoquinol <=> S-Adenosyl-L-homocysteine + 5-Methoxy-2-methyl-3-(all-trans-polyprenyl)benzene-1,4-diol (R09737, EC 2.1.1.201). Catalysed by demethylmenaquinone methyltransferase / 2-methoxy-6-polyprenyl-1,4-benzoquinol methylase: ubiE.
  Phylloquinone => Phylloquinol. Phylloquinone + NADH + H+ <=> Phylloquinol + NAD+ (R03816, EC 1.6.5.2). Catalysed by NAD(P)H dehydrogenase (quinone): U2H20_04065; NAD(P)H dehydrogenase (quinone): U2H20_04210.
  Menaquinone => Menaquinol. Menaquinone + H+ + NADH <=> Menaquinol + NAD+ (R02964, EC 1.6.5.2). Catalysed by NAD(P)H dehydrogenase (quinone): U2H20_04065; NAD(P)H dehydrogenase (quinone): U2H20_04210.
  2-Polyprenyl-6-methoxy-1,4-benzoquinone + S-Adenosyl-L-methionine <=> 2-Polyprenyl-3-methyl-6-methoxy-1,4-benzoquinone + S-Adenosyl-L-homocysteine (R08774). Catalysed by demethylmenaquinone methyltransferase / 2-methoxy-6-polyprenyl-1,4-benzoquinol methylase: ubiE.
